INTS5: predicted functional interactions
Reactome functional interaction network. Organism: Homo sapiens.

INTS5 has a predicted functional interaction (classifier score) with PPP2CA (0.88), PPP2R1A (0.89).